Exopolysaccharide biosynthesis - Pantoea piersonii
KEGG pathway kpie00543
Organism: Pantoea piersonii (Prokaryotes > Bacteria > Enterobacteria > Pantoea)
Genes are placed on KEGG's reference pathway by orthology. The organism may not use every step.
Class: Metabolism > Glycan biosynthesis and metabolism

[Genes]
- N5580_06130: colanic acid biosynthesis glycosyltransferase WcaL [K16703; EC 2.4.-.-]
- wcaK (N5580_06125): colanic acid biosynthesis pyruvyl transferase WcaK [K16710]
- wecA (N5580_17485): UDP-N-acetylglucosamine--undecaprenyl-phosphate N-acetylglucosaminephosphotransferase [K02851; EC 2.7.8.33, 2.7.8.35]
- rffM (N5580_17430): lipopolysaccharide N-acetylmannosaminouronosyltransferase [K02852; EC 2.4.1.180]
- N5580_17440: TDP-N-acetylfucosamine:lipid II N-acetylfucosaminyltransferase [K12582; EC 2.4.1.325]
- N5580_06210: MBOAT family protein [K19294]
- cysE (N5580_17815): serine O-acetyltransferase [K00640; EC 2.3.1.30]
- wbaP (N5580_06070): undecaprenyl-phosphate galactose phosphotransferase WbaP [K16707]
- N5580_06105: glycosyltransferase family 2 protein [K16700; EC 2.4.-.-]
- N5580_06115: glycosyltransferase [K25957]
- N5580_06110: glycosyltransferase family 2 protein [K25958]
